Organism: Schrenkiella parvula
Source: MapMan bin assignment (PLAZA 5.0)

Protein (1):
Sp1g34160

Regulatory protein (3):
Sp1g33410, Sp4g01210, Sp5g32620

Regulatory protein (3):
Sp1g23740, Sp6g06660, Sp2g17000

Matrix polysaccharide-trafficking kinesin (2):
Sp2g18320 Sp5g11920

MapMan bin: Cell wall organisation > cellulose > cellulose synthase complex (CSC) > microtubule-dependent CSC insertion
Identifier: 21.1.1.4
Parent bin: Cell wall organisation > cellulose > cellulose synthase complex (CSC)
Child terms with annotated genes: Cell wall organisation > cellulose > cellulose synthase complex (CSC) > microtubule-dependent CSC insertion > microtubule-interacting protein (CC) (1); Cell wall organisation > cellulose > cellulose synthase complex (CSC) > microtubule-dependent CSC insertion > regulatory protein (CSI) (3); Cell wall organisation > cellulose > cellulose synthase complex (CSC) > microtubule-dependent CSC insertion > regulatory protein (CMU) (3); Cell wall organisation > cellulose > cellulose synthase complex (CSC) > microtubule-dependent CSC insertion > matrix polysaccharide-trafficking kinesin (FRA) (2)
